Prephenate biosynthesis in Mycobacterium szulgai

Class: Metabolic intermediate biosynthesis. Proteins placed by automatic annotation (unreviewed entries).

Sub-pathway: prephenate from chorismate
Step 1 of 1: chorismate mutase (EC 5.4.99.5). Genes: AWC27_13965 (A0A1X2DLD8)
  chorismate = prephenate [RHEA:13897]
